# SapurV1A.0215s0230 targets

Organism: Salix purpurea
Source: PlantRegMap
Method: promoter motif matches that lie in conserved elements or pass the FunTFBS conservation filter

Targets with a functional binding site (FunTFBS) (29):
SapurV1A.0595s0040 SapurV1A.0339s0020 SapurV1A.0474s0270 SapurV1A.0597s0060 SapurV1A.0627s0010 SapurV1A.0001s1070 SapurV1A.0471s0080 SapurV1A.0233s0310 SapurV1A.0013s0730 SapurV1A.0362s0030 SapurV1A.0045s0760 SapurV1A.0116s0150 SapurV1A.0293s0020 SapurV1A.1795s0070 SapurV1A.0141s0240 SapurV1A.0402s0190 SapurV1A.0219s0200 SapurV1A.0021s0600 SapurV1A.0453s0270 SapurV1A.0012s0900 SapurV1A.1366s0020 SapurV1A.0231s0130 SapurV1A.0071s0020 SapurV1A.0018s0610 SapurV1A.0009s0770
SapurV1A.3541s0020 SapurV1A.0340s0280 SapurV1A.1977s0020 SapurV1A.0529s0040

Targets with a motif in a conserved element (180):
SapurV1A.0180s0470, SapurV1A.0104s0440, SapurV1A.0061s0430, SapurV1A.0111s0120, SapurV1A.0184s0420, SapurV1A.0279s0350, SapurV1A.0079s0430, SapurV1A.0072s0220, SapurV1A.0375s0170, SapurV1A.0019s0320, SapurV1A.0928s0160, SapurV1A.0774s0010, SapurV1A.0710s0100, SapurV1A.4074s0010, SapurV1A.1069s0100, SapurV1A.0814s0120, SapurV1A.0178s0140, SapurV1A.3386s0040, SapurV1A.0067s0400, SapurV1A.0183s0130, SapurV1A.0015s0070, SapurV1A.2806s0030, SapurV1A.0547s0030, SapurV1A.1699s0040, SapurV1A.0124s0520,
SapurV1A.1347s0020, SapurV1A.0751s0220, SapurV1A.0181s0080, SapurV1A.0710s0090, SapurV1A.2919s0010, SapurV1A.0215s0070, SapurV1A.0023s0030, SapurV1A.0868s0020, SapurV1A.0010s1140, SapurV1A.0902s0060, SapurV1A.0416s0100, SapurV1A.0179s0250, SapurV1A.0083s0050, SapurV1A.0785s0030, SapurV1A.0354s0020, SapurV1A.2986s0020, SapurV1A.0863s0020, SapurV1A.0688s0020, SapurV1A.0271s0120, SapurV1A.0018s0700, SapurV1A.0027s0230, SapurV1A.1296s0040, SapurV1A.0448s0080, SapurV1A.0722s0180, SapurV1A.4666s0020,
SapurV1A.0304s0100, SapurV1A.0005s0900, SapurV1A.0285s0040, SapurV1A.0122s0400, SapurV1A.0224s0080, SapurV1A.1562s0060, SapurV1A.0201s0040, SapurV1A.0805s0140, SapurV1A.0072s0130, SapurV1A.1984s0010, SapurV1A.0280s0350, SapurV1A.0263s0350, SapurV1A.1061s0040, SapurV1A.0607s0080, SapurV1A.0067s0510, SapurV1A.0333s0120, SapurV1A.0003s0870, SapurV1A.1322s0040, SapurV1A.0361s0030, SapurV1A.0059s0270, SapurV1A.2088s0010, SapurV1A.0014s1180, SapurV1A.0636s0090, SapurV1A.0614s0200, SapurV1A.0057s0270,
SapurV1A.0304s0130, SapurV1A.0096s0270, SapurV1A.0071s0390, SapurV1A.1165s0060, SapurV1A.0114s0290, SapurV1A.0133s0110, SapurV1A.0052s0150, SapurV1A.1668s0030, SapurV1A.0108s0130, SapurV1A.0001s0760, SapurV1A.0340s0030, SapurV1A.2390s0040, SapurV1A.1264s0020, SapurV1A.0326s0080, SapurV1A.2866s0010, SapurV1A.0167s0030, SapurV1A.0480s0270, SapurV1A.0155s0390, SapurV1A.1058s0080, SapurV1A.0165s0080, SapurV1A.3106s0010, SapurV1A.0451s0040, SapurV1A.0037s0440, SapurV1A.0909s0010, SapurV1A.0371s0370,
SapurV1A.1120s0060, SapurV1A.0823s0040, SapurV1A.0579s0050, SapurV1A.0017s1050, SapurV1A.1724s0010, SapurV1A.0052s0160, SapurV1A.0681s0090, SapurV1A.0024s0060, SapurV1A.0429s0200, SapurV1A.0005s0240, SapurV1A.0079s0470, SapurV1A.0678s0090, SapurV1A.0109s0060, SapurV1A.2986s0010, SapurV1A.0016s0670, SapurV1A.0167s0060, SapurV1A.0176s0450, SapurV1A.1098s0050, SapurV1A.0722s0210, SapurV1A.3590s0010, SapurV1A.0418s0260, SapurV1A.0760s0020, SapurV1A.0010s0130, SapurV1A.0085s0390, SapurV1A.0239s0210,
SapurV1A.0282s0030, SapurV1A.0032s0310, SapurV1A.1253s0050, SapurV1A.0158s0310, SapurV1A.0425s0180, SapurV1A.0338s0140, SapurV1A.0262s0350, SapurV1A.0558s0030, SapurV1A.0416s0120, SapurV1A.0029s0290, SapurV1A.0105s0390, SapurV1A.0050s0380, SapurV1A.0394s0130, SapurV1A.0263s0170, SapurV1A.1969s0010, SapurV1A.3552s0010, SapurV1A.0565s0030, SapurV1A.0188s0010, SapurV1A.0630s0060, SapurV1A.0282s0240, SapurV1A.0071s0620, SapurV1A.3539s0010, SapurV1A.2841s0010, SapurV1A.0670s0180, SapurV1A.0018s0800,
SapurV1A.0329s0180, SapurV1A.1341s0030, SapurV1A.1609s0030, SapurV1A.0168s0280, SapurV1A.0970s0160, SapurV1A.0280s0340, SapurV1A.0236s0230, SapurV1A.3197s0020, SapurV1A.0020s0610, SapurV1A.1523s0020, SapurV1A.0636s0160, SapurV1A.0043s0310, SapurV1A.0710s0150, SapurV1A.0335s0090, SapurV1A.0961s0010, SapurV1A.0703s0140, SapurV1A.0948s0140, SapurV1A.0076s0380, SapurV1A.0544s0290, SapurV1A.0183s0120, SapurV1A.0028s0090, SapurV1A.0167s0310, SapurV1A.0191s0210, SapurV1A.0419s0290, SapurV1A.0251s0180,
SapurV1A.0156s0140, SapurV1A.0551s0040, SapurV1A.0376s0100, SapurV1A.1228s0040, SapurV1A.0487s0030
